Ribosome 30S subunit in Halobellus ramosii DSM 26177

Genome GCF_024498335.1 (Euryarchaeota); 15 of 21 orthologous groups present.

- RpsB, Ribosomal protein S2 (COG0052): NO362_RS11510 (WP_256545365.1, 271 aa)
- RpsC, Ribosomal protein S3 (COG0092): NO362_RS01205 (WP_256545823.1, 311 aa)
- RpsD, Ribosomal protein S4 or related protein (COG0522): NO362_RS11560 (WP_256545369.1, 175 aa)
- RpsE, Ribosomal protein S5 (COG0098): NO362_RS01135 (WP_256289220.1, 217 aa)
- RpsG, Ribosomal protein S7 (COG0049): NO362_RS02050 (WP_256288772.1, 204 aa)
- RpsH, Ribosomal protein S8 (COG0096): NO362_RS01160 (WP_121569959.1, 130 aa)
- RpsI, Ribosomal protein S9 (COG0103): NO362_RS11530 (WP_121569323.1, 132 aa)
- RpsJ, Ribosomal protein S10 (COG0051): NO362_RS02015 (WP_121568522.1, 102 aa), NO362_RS07905 (WP_121568262.1, 110 aa)
- RpsK, Ribosomal protein S11 (COG0100): NO362_RS11555 (WP_121559362.1, 131 aa)
- RpsL, Ribosomal protein S12 (COG0048): NO362_RS02055 (WP_089768796.1, 142 aa)
- RpsM, Ribosomal protein S13 (COG0099): NO362_RS11565 (WP_256545370.1, 175 aa)
- RpsN, Ribosomal protein S14 (COG0199): NO362_RS01165 (WP_049985035.1, 58 aa)
- RpsO, Ribosomal protein S15P/S13E (COG0184): NO362_RS07690 (WP_121568228.1, 155 aa)
- RpsQ, Ribosomal protein S17 (COG0186): NO362_RS01190 (WP_121569964.1, 108 aa)
- RpsS, Ribosomal protein S19 (COG0185): NO362_RS01215 (WP_121569969.1, 140 aa)
Not found in this genome: RpsA (COG0539), RpsF (COG0360), RpsP (COG0228), RpsR (COG0238), RpsT (COG0268), RpsU (COG0828)
